Organism: Prosthecochloris aestuarii DSM 271, genome GCF_000020625.1 (Chlorobiota); 21 of 26 orthologous groups of one pathway present.

- AlaS, Alanyl-tRNA synthetase (COG0013; EC 6.1.1.7): PAES_RS01515 (WP_012504896.1, 885 aa)
- ArgS, Arginyl-tRNA synthetase (COG0018; EC 6.1.1.19): PAES_RS11130 (WP_012506770.1, 551 aa)
- AspS, Aspartyl-tRNA synthetase (COG0173; EC 6.1.1.12): PAES_RS07345 (WP_012506022.1, 608 aa)
- CysS, Cysteinyl-tRNA synthetase (COG0215; EC 6.1.1.16): PAES_RS10140 (WP_012506576.1, 481 aa)
- GatA, Asp-tRNAAsn/Glu-tRNAGln amidotransferase A subunit or related amidase (COG0154; EC 6.3.5.7): PAES_RS02030 (WP_012504996.1, 477 aa)
- GatB, Asp-tRNAAsn/Glu-tRNAGln amidotransferase B subunit (COG0064): PAES_RS10370 (WP_012506622.1, 481 aa)
- GatC, Asp-tRNAAsn/Glu-tRNAGln amidotransferase C subunit (COG0721): PAES_RS09325 (WP_012506414.1, 95 aa)
- GRS1, Glycyl-tRNA synthetase (COG0423; EC 6.1.1.14): PAES_RS00120 (WP_012504627.1, 488 aa)
- HisS, Histidyl-tRNA synthetase (COG0124; EC 6.1.1.21): PAES_RS01820 (WP_012504956.1, 422 aa)
- IleS, Isoleucyl-tRNA synthetase (COG0060; EC 6.1.1.5): PAES_RS08545 (WP_012506260.1, 1080 aa)
- LeuS, Leucyl-tRNA synthetase (COG0495; EC 6.1.1.4): PAES_RS02520 (WP_012505098.1, 806 aa)
- LysU, Lysyl-tRNA synthetase (class II) (COG1190; EC 6.1.1.6): PAES_RS07545 (WP_244148044.1, 488 aa)
- MetG, Methionyl-tRNA synthetase (COG0143; EC 6.1.1.10): PAES_RS06850 (WP_012505922.1, 704 aa)
- PheS, Phenylalanyl-tRNA synthetase alpha subunit (COG0016; EC 6.1.1.20): PAES_RS00820 (WP_012504759.1, 343 aa)
- PheT, Phenylalanyl-tRNA synthetase beta subunit (COG0072; EC 6.1.1.20): PAES_RS04090 (WP_012505398.1, 803 aa)
- ProS, Prolyl-tRNA synthetase (COG0442; EC 6.1.1.15): PAES_RS07930 (WP_012506138.1, 481 aa)
- SerS, Seryl-tRNA synthetase (COG0172; EC 6.1.1.11): PAES_RS03665 (WP_012505315.1, 431 aa)
- TrpS, Tryptophanyl-tRNA synthetase (COG0180; EC 6.1.1.2): PAES_RS11120 (WP_012506768.1, 340 aa)
- TyrS, Tyrosyl-tRNA synthetase (COG0162; EC 6.1.1.1): PAES_RS03535 (WP_012505290.1, 406 aa)
- ThrS, Threonyl-tRNA synthetase (COG0441; EC 6.1.1.3): PAES_RS00840 (WP_012504763.1, 657 aa)
- ValS, Valyl-tRNA synthetase (COG0525; EC 6.1.1.9): PAES_RS09160 (WP_012506381.1, 902 aa)
Not found in this genome: AsnS (COG0017), GlyS (COG0751), GlyQ (COG0752), LysS (COG1384), SepRS (COG2024)

Pathway or system: Aminoacyl-tRNA synthetases.
